# RNA processing > RNA decay > exosome complex > EXO9 core complex > CSL4 component

Organism: Ostreococcus lucimarinus
Source: MapMan bin assignment (Mercator4 X4, Ensembl Plants 39)

Genes assigned to this bin (1):
- OSTLU_8172 (hypothetical protein)

Identifier: 16.8.1.1.8
Parent bin: RNA processing > RNA decay > exosome complex > EXO9 core complex
